Organism: Natronococcus amylolyticus DSM 10524. Proteins placed by automatic annotation (unreviewed entries).

Sub-pathway: UDP from UMP (UMPK route)
Step 1 of 1: UMP kinase (EC 2.7.4.22). Genes: pyrH (C491_00987, L9XI18)
  UMP + ATP = UDP + ADP [RHEA:24400]

Sub-pathway: CTP from UDP
Step 2 of 2: CTP synthase (glutamine hydrolyzing) (EC 6.3.4.2). Genes: pyrG (C491_04290, L9XGG6)
  UTP + L-glutamine + ATP + H2O = CTP + L-glutamate + ADP + phosphate + 2 H(+) [RHEA:26426]
  L-glutamine + H2O = L-glutamate + NH4(+) [RHEA:15889]
  UTP + NH4(+) + ATP = CTP + ADP + phosphate + 2 H(+) [RHEA:16597]

Pathway: CTP biosynthesis via de novo pathway (pyrimidine metabolism) in Natronococcus amylolyticus DSM 10524.
